AMP biosynthesis via de novo pathway in Pteropus vampyrus

Class: Purine metabolism. Proteins placed by automatic annotation (unreviewed entries).

Sub-pathway: AMP from IMP
Step 1 of 2: adenylosuccinate synthase (EC 6.3.4.4). Genes: ADSSL1 (A0A6P3RLM8), ADSS (A0A6P6CXT9)
  IMP + L-aspartate + GTP = N(6)-(1,2-dicarboxyethyl)-AMP + GDP + phosphate + 2 H(+) [RHEA:15753]
Step 2 of 2: adenylosuccinate lyase (EC 4.3.2.2). Genes: ADSL (A0A6P3QMJ4)
  N(6)-(1,2-dicarboxyethyl)-AMP = fumarate + AMP [RHEA:16853]
  (2S)-2-[5-amino-1-(5-phospho-beta-D-ribosyl)imidazole-4-carboxamido]succinate = 5-amino-1-(5-phospho-beta-D-ribosyl)imidazole-4-carboxamide + fumarate [RHEA:23920]
